Coenzyme metabolism > tetrahydrofolate metabolism > dihydrofolate synthetase
Lolium perenne, MapMan bin assignment (PLAZA 5.0)

Identifier: 7.5.4
Parent bin: Coenzyme metabolism > tetrahydrofolate metabolism

Genes assigned to this bin (1):
- V3.Lp_chr5_0G2836
